Organism: Ostreococcus lucimarinus CCE9901. Proteins placed by automatic annotation (unreviewed entries).

Other members. Genes: OSTLU_46799 (A4S3E3), OSTLU_591 (A4S6H6)

Pathway: biotin biosynthesis (cofactor biosynthesis) in Ostreococcus lucimarinus CCE9901.
